One subsystem of AGORA2 Numidum massiliense mt3, a genome-scale metabolic model of Numidum massiliense mt3, version 2.01: 20 reactions and 24 genes.
Reactions are grouped by the subsystem they have in other AGORA2 strains.

reaction | equation | compartment | EC | gene rule | PMID
aconitase (half-reaction A, Citrate hydro-lyase) | Citrate <-> cis-Aconitate + Water | cytoplasm | 4.2.1.3 | unknown gene and (BN1247_RS05280 or BN1247_RS10790) | -
aconitase (half-reaction B, Isocitrate hydro-lyase) | cis-Aconitate + Water <-> Isocitrate | cytoplasm | 4.2.1.3 | (BN1247_RS10790 or BN1247_RS05280) and unknown gene | -
isocitrate dehydrogenase NAD | Isocitrate + Nicotinamide adenine dinucleotide <-> 2-Oxoglutarate + Carbon dioxide + Nicotinamide adenine dinucleotide - reduced | cytoplasm | 1.1.1.41 | BN1247_RS01040 | -
2-oxoglutarate synthase (rev) | Carbon dioxide + Reduced ferredoxin + Succinyl-CoA <-> 2-Oxoglutarate + Coenzyme A + Oxidized ferredoxin + proton | cytoplasm | 1.2.7.3 | BN1247_RS05190 or BN1247_RS12080 or BN1247_RS12085 or BN1247_RS05195 | -
2-oxoglutarate dehydrogenase | 2-Oxoglutarate + proton + Thiamine diphosphate -> 3-Carboxy-1-hydroxypropyl-ThPP + Carbon dioxide | cytoplasm | 1.2.4.2 | BN1247_RS05445 | -
3-Carboxy-1-hydroxypropyl-ThPP:lipoamide | 3-Carboxy-1-hydroxypropyl-ThPP + lipoamide <-> S-Succinyldihydrolipoamide + Thiamine diphosphate | cytoplasm | 1.2.4.2 | BN1247_RS05445 | -
Isocitrate lyase | Isocitrate -> glyoxylate + Succinate | cytoplasm | 4.1.3.1 | BN1247_RS00370 | -
succinate dehydrogenase | Flavin adenine dinucleotide oxidized + Succinate <-> Flavin adenine dinucleotide reduced + Fumarate | cytoplasm | 1.3.5.2 | (BN1247_RS07445 or BN1247_RS00875) and (BN1247_RS00880 or BN1247_RS07440) and (BN1247_RS07435 or BN1247_RS00885) | -
fumarate reductase | Fumarate + Menaquinol 8 -> Menaquinone 8 + Succinate | cytoplasm | 1.3.99.1 | BN1247_RS07440 or BN1247_RS00880 or unknown genes and (BN1247_RS00875 or BN1247_RS07445) and unknown gene) or ((BN1247_RS00880 or BN1247_RS07440) and (BN1247_RS00885 or BN1247_RS07435)) | -
succinate dehydrogenase (irreversible) | Ubiquinone-8 + Succinate -> Fumarate + Ubiquinol-8 | cytoplasm | 1.3.5.2 | BN1247_RS00880 or BN1247_RS07440 or unknown genes and (BN1247_RS00875 or BN1247_RS07445) and unknown gene) or ((BN1247_RS00880 or BN1247_RS07440) and (BN1247_RS07435 or BN1247_RS00885)) | -
fumarate reductase | 2-Demethylmenaquinol 8 + Fumarate -> 2-Demethylmenaquinone 8 + Succinate | cytoplasm | 1.3.99.1 | BN1247_RS00880 or BN1247_RS07440 or unknown genes and (BN1247_RS07445 or BN1247_RS00875) and unknown genes or ((BN1247_RS00880 or BN1247_RS07440) and (BN1247_RS07435 or BN1247_RS00885)) | -
succinyl-CoA synthetase (ADP-forming) | ATP + Coenzyme A + Succinate <-> ADP + hydrogenphosphate + Succinyl-CoA | cytoplasm | 6.2.1.5 | BN1247_RS07845 and BN1247_RS07850 | -
succinyl-CoA:enzyme N6-(dihydrolipoyl)lysine S-succinyltransferase, irreversible | dihydrolipoamide + Succinyl-CoA -> S-Succinyldihydrolipoamide + Coenzyme A | cytoplasm | - | BN1247_RS05440 | -
fumarate reductase | Fumarate + Ubiquinol-8 -> Ubiquinone-8 + Succinate | cytoplasm | 1.3.99.1 | - | -
Fumarase | Fumarate + Water <-> L-malate | cytoplasm | 4.2.1.2 | BN1247_RS04460 | -
Malate Dehydrogenase | L-malate + Nicotinamide adenine dinucleotide <-> proton + Nicotinamide adenine dinucleotide - reduced + Oxaloacetate | cytoplasm | 1.1.1.299, 1.1.1.37 | BN1247_RS00635 | -
Oxaloacetate synthase, reversible | Citrate + Coenzyme A + proton <-> Acetyl-CoA + Water + Oxaloacetate | cytoplasm | 2.3.3.1, 2.3.3.3, 4.1.3.7 | BN1247_RS10800 or BN1247_RS17375 or BN1247_RS00625 | -
phosphoenolpyruvate carboxykinase | ATP + Oxaloacetate <-> ADP + Carbon dioxide + Phosphoenolpyruvate | cytoplasm | 4.1.1.49 | BN1247_RS00755 | -
Citrate Lyase | Citrate -> Acetate + Oxaloacetate | cytoplasm | 4.1.3.6 | - | -
succinate dehyrdogenase | Flavin adenine dinucleotide reduced + Ubiquinone-8 <-> Flavin adenine dinucleotide oxidized + Ubiquinol-8 | cytoplasm | 1.3.99.1 | ((BN1247_RS00885 or BN1247_RS07435) and (BN1247_RS00880 or BN1247_RS07440)) or BN1247_RS00875 or BN1247_RS07445 | -

Genes: BN1247_RS05445, BN1247_RS05280, BN1247_RS10790, BN1247_RS07440, BN1247_RS00880, BN1247_RS00875, BN1247_RS07445, BN1247_RS00885, BN1247_RS07435, BN1247_RS04460, BN1247_RS01040, BN1247_RS00370, BN1247_RS00635, BN1247_RS10800, BN1247_RS17375, BN1247_RS00625, BN1247_RS05190, BN1247_RS12080, BN1247_RS12085, BN1247_RS05195, BN1247_RS00755, BN1247_RS07845, BN1247_RS07850, BN1247_RS05440

Subsystem: Citric acid cycle